Organism: Terfezia boudieri ATCC MYA-4762. Proteins placed by automatic annotation (unreviewed entries).

Sub-pathway: L-ornithine and urea from L-arginine
Step 1 of 1: arginase (EC 3.5.3.1). Genes: L211DRAFT_862401 (A0A3N4LJD5)
  L-arginine + H2O = urea + L-ornithine [RHEA:20569]

Pathway: urea cycle (nitrogen metabolism) in Terfezia boudieri ATCC MYA-4762.
